L-valine biosynthesis in Paracoccus haeundaensis

Class: Amino-acid biosynthesis. Proteins placed by automatic annotation (unreviewed entries).

Sub-pathway: L-valine from pyruvate
Step 1 of 4: acetolactate synthase (EC 2.2.1.6). Genes: FHD67_08585 (A0A5C4R737), ilvN (FHD67_08580, A0A5C4R7U2)
  2 pyruvate + H(+) = (2S)-2-acetolactate + CO2 [RHEA:25249]
Step 2 of 4: ketol-acid reductoisomerase (NADP(+)) (EC 1.1.1.86); ketol-acid reductoisomerase [NAD(P)(+)] (EC 1.1.1.383). Genes: ilvC (FHD67_09110, A0A5C4R6R0)
  (2R)-2,3-dihydroxy-3-methylbutanoate + NADP(+) = (2S)-2-acetolactate + NADPH + H(+) [RHEA:22068]
  (2R,3R)-2,3-dihydroxy-3-methylpentanoate + NADP(+) = (S)-2-ethyl-2-hydroxy-3-oxobutanoate + NADPH + H(+) [RHEA:13493]
Step 3 of 4: dihydroxy-acid dehydratase (EC 4.2.1.9). Genes: ilvD (FHD67_09130, A0A5C4R6T6)
  (2R)-2,3-dihydroxy-3-methylbutanoate = 3-methyl-2-oxobutanoate + H2O [RHEA:24809]
  (2R,3R)-2,3-dihydroxy-3-methylpentanoate = (S)-3-methyl-2-oxopentanoate + H2O [RHEA:27694]
Step 4 of 4: branched-chain-amino-acid transaminase (EC 2.6.1.42). Genes: ilvE (FHD67_13430, A0A5C4R4Q3)
  L-leucine + 2-oxoglutarate = 4-methyl-2-oxopentanoate + L-glutamate [RHEA:18321]
  L-isoleucine + 2-oxoglutarate = (S)-3-methyl-2-oxopentanoate + L-glutamate [RHEA:24801]
  L-valine + 2-oxoglutarate = 3-methyl-2-oxobutanoate + L-glutamate [RHEA:24813]
